DUMP biosynthesis in Teichococcus coralli

Class: Pyrimidine metabolism. Proteins placed by automatic annotation (unreviewed entries).

Sub-pathway: dUMP from dCTP (dUTP route)
Step 1 of 2: dCTP deaminase (EC 3.5.4.13). Genes: dcd (E0493_05295, A0A845B9I9)
  dCTP + H2O + H(+) = dUTP + NH4(+) [RHEA:22680]
Step 2 of 2: dUTP diphosphatase (EC 3.6.1.23). Genes: dut (E0493_14030, A0A845BC82)
  dUTP + H2O = dUMP + diphosphate + H(+) [RHEA:10248]
